Amino acid metabolism > biosynthesis > glutamate family > glutamate-derived amino acids > gamma-aminobutyrate (GABA) > glutamate decarboxylase
Tripterygium wilfordii, MapMan bin assignment (PLAZA 5.0)

Identifier: 4.1.1.1.3.1
Parent bin: Amino acid metabolism > biosynthesis > glutamate family > glutamate-derived amino acids > gamma-aminobutyrate (GABA)

Genes assigned to this bin (3):
- TWI74G1666
- TWI53G1263
- TWI81G0577
